Glycerol degradation via glycerol kinase pathway in Lachnospira pectinoschiza

Class: Polyol metabolism. Proteins placed by automatic annotation (unreviewed entries).

Sub-pathway: sn-glycerol 3-phosphate from glycerol
Step 1 of 1: glycerol kinase (EC 2.7.1.30). Genes: glpK (SAMN05216544_2146, A0A1G9ZHC1)
  glycerol + ATP = sn-glycerol 3-phosphate + ADP + H(+) [RHEA:21644]
